# Protein modification > phosphorylation > CAMK kinase superfamily > SNF1-related SnRK1 kinase complex > betagamma-type regulatory subunit

Organism: Galdieria sulphuraria
Source: MapMan bin assignment (Mercator4 X4, Ensembl Plants 39)

Genes assigned to this bin (1):
- Gasu_17950 (5'-AMP-activated protein kinase, regulatory gamma subunit)

Identifier: 18.8.5.1.4
Parent bin: Protein modification > phosphorylation > CAMK kinase superfamily > SNF1-related SnRK1 kinase complex
